EMBL GEMs Microscilla marina ATCC 23134: Citric Acid Cycle
Organism: Microscilla marina ATCC 23134
9 reactions and 12 genes.
The model file names no subsystems; reactions are grouped by the subsystem or pathway that their identifiers have in BiGG, VMH, KEGG or MetaCyc, so a group may be only a fragment of its pathway.

- CoA + S Succinyldihydrolipoamide → Succinyl-CoA + Dihydrolipoamide in the cytosol. Oxoglutarate dehydrogenase (dihydrolipoamide S-succinyltransferase) (EC 2.3.1.61), encoded by WP_002694847.1.
- ATP + CoA + Succinate ⇌ ADP + Phosphate + Succinyl-CoA in the cytosol. Succinyl-CoA synthetase (ADP-forming) (EC 6.2.1.5), encoded by WP_002696615.1 and WP_002705310.1.
- Fumarate + H2O ⇌ L-Malate in the cytosol. Fumarase (EC 4.2.1.2), encoded by WP_002694052.1.
- L-Malate + NAD+ ⇌ H+ + NADH + Oxaloacetate in the cytosol. Malate dehydrogenase (EC 1.1.1.37), encoded by WP_002698945.1 or WP_002702610.1 or WP_002705520.1.
- Acetyl-CoA + H2O + Oxaloacetate → Citrate + CoA + H+ in the cytosol. Citrate synthase (EC 2.3.3.3), encoded by WP_002694613.1.
- Citrate ⇌ Isocitrate in the cytosol. Aconitase (EC 4.2.1.3), encoded by WP_002697891.1.
- Isocitrate + NADP+ ⇌ 2-Oxoglutarate + CO2 + NADPH in the cytosol. Isocitrate dehydrogenase (NADP) (EC 1.1.1.42), encoded by WP_004156571.1.
- 2-Oxoglutarate + CoA + NAD+ → CO2 + NADH + Succinyl-CoA in the cytosol. 2-Oxogluterate dehydrogenase (EC 2.3.1.61), encoded by WP_002694782.1 and WP_002694840.1 and WP_002694847.1.
- 2-Oxoglutarate + H+ → CO2 + Succinic semialdehyde in the cytosol. 2 oxoglutarate decarboxylase (EC 4.1.1.71), encoded by WP_002694840.1.